Pentose phosphate pathway in Legionella drozanskii LLAP 1 ATCC 700990
Subsystem of EMBL GEMs Legionella drozanskii LLAP 1 ATCC 700990, a genome-scale metabolic model of Legionella drozanskii LLAP 1 ATCC 700990. It holds 7 reactions and 6 genes.
The model file names no subsystems; reactions are grouped by the subsystem or pathway that their identifiers have in BiGG, VMH, KEGG or MetaCyc, so a group may be only a fragment of its pathway.

1. 6-phosphogluconate dehydratase, EC 4.2.1.12
   6-Phospho-D-gluconate => 2-Dehydro-3-deoxy-D-gluconate 6-phosphate + H2O  (cytosol)

2. 2-dehydro-3-deoxy-phosphogluconate aldolase, EC 4.1.2.55
   2-Dehydro-3-deoxy-D-gluconate 6-phosphate => Glyceraldehyde 3-phosphate + Pyruvate  (cytosol)
   Genes: WP_058496255.1

3. Transketolase, EC 2.2.1.1
   Alpha-D-Ribose 5-phosphate + D-Xylulose 5-phosphate <=> Glyceraldehyde 3-phosphate + Sedoheptulose 7-phosphate  (cytosol)
   Genes: WP_058497000.1

4. Transketolase, EC 2.2.1.1
   D-Erythrose 4-phosphate + D-Xylulose 5-phosphate <=> D-Fructose 6-phosphate + Glyceraldehyde 3-phosphate  (cytosol)
   Genes: WP_058497000.1

5. Glucose 6 phosphate isomerase, EC 5.3.1.9
   D-Glucose 6-phosphate <=> Beta D glucose 6 phosphate  (cytosol)
   Genes: WP_058496159.1

6. Ribose-5-phosphate isomerase, EC 5.3.1.6
   Alpha-D-Ribose 5-phosphate <=> D-Ribulose 5-phosphate  (cytosol)
   Genes: WP_058496658.1 or WP_058497047.1

7. Ribulose 5-phosphate 3-epimerase, EC 5.1.3.1
   D-Ribulose 5-phosphate <=> D-Xylulose 5-phosphate  (cytosol)
   Genes: WP_058496805.1

Genes: WP_058496255.1, WP_058496159.1, WP_058496805.1, WP_058496658.1, WP_058497047.1, WP_058497000.1